A KEGG organism pathway
Organism: Chloracidobacterium validum (Prokaryotes > Bacteria > Acidobacteriota > Chloracidobacterium)
Projected from a reference pathway through KEGG orthologs, so not all of it need apply to this organism.

Reactions:
* Succinate + Quinone => Fumarate + Hydroquinone. Quinone + Succinate <=> Hydroquinone + Fumarate (R02164, EC 1.3.5.1). Catalysed by succinate dehydrogenase flavoprotein subunit: sdhA (J8C06_09475); succinate dehydrogenase iron-sulfur subunit: sdhB (J8C06_09485); succinate dehydrogenase cytochrome b subunit: J8C06_09470.
* Ubiquinone + NADH + H+ => Ubiquinol + NAD+. Ubiquinone + NADH + H+ + 4 H+ <=> Ubiquinol + NAD+ + 4 H+ (R11945, EC 7.1.1.2). Catalysed by NADH-quinone oxidoreductase subunit A: J8C06_04810, J8C06_08475; NADH-quinone oxidoreductase subunit B: J8C06_04815, nuoB (J8C06_08470); NADH-quinone oxidoreductase subunit C: J8C06_04820, J8C06_10105; NADH-quinone oxidoreductase subunit D: J8C06_04825, J8C06_10100; NADH-quinone oxidoreductase subunit E: nuoE (J8C06_04830); NADH-quinone oxidoreductase subunit F: nuoF (J8C06_01480); NADH-quinone oxidoreductase subunit G: J8C06_03050; NADH-quinone oxidoreductase subunit H: nuoH (J8C06_06665), nuoH (J8C06_10095); NADH-quinone oxidoreductase subunit I: J8C06_09670, J8C06_11070; NADH-quinone oxidoreductase subunit J: J8C06_02625, J8C06_10090; NADH-quinone oxidoreductase subunit K: nuoK (J8C06_02635), nuoK (J8C06_10085); NADH-quinone oxidoreductase subunit L: nuoL (J8C06_02640), nuoL (J8C06_10080); NADH-quinone oxidoreductase subunit M: J8C06_02645, J8C06_10075; NADH-quinone oxidoreductase subunit N: J8C06_01070, J8C06_10070.

Other genes on the map:
* J8C06_06750: NAD(P)/FAD-dependent oxidoreductase [K03885; EC 1.6.5.9]
* J8C06_03905: cytochrome b N-terminal domain-containing protein [K00412]
* J8C06_03910: ubiquinol-cytochrome c reductase iron-sulfur subunit [K03886; EC 7.1.1.8]
* cyoE (J8C06_12765): heme o synthase [K02257; EC 2.5.1.141]
* J8C06_12770: cytochrome C oxidase subunit IV family protein [K02277; EC 7.1.1.9]
* J8C06_12775: cytochrome c oxidase subunit 3 [K02276; EC 7.1.1.9]
* J8C06_12780: cbb3-type cytochrome c oxidase subunit I [K02274; EC 7.1.1.9]
* J8C06_11195: COX15/CtaA family protein [K02259; EC 1.17.99.9]
* J8C06_02565: cytochrome c [K00406]
* J8C06_10600: c-type cytochrome [K00406]
* J8C06_10605: c-type cytochrome [K00406]
* J8C06_07040: F0F1 ATP synthase subunit alpha [K02111; EC 7.1.2.2, 7.2.2.1]
* atpD (J8C06_04985): F0F1 ATP synthase subunit beta [K02112; EC 7.1.2.2, 7.2.2.1]
* atpG (J8C06_07035): ATP synthase F1 subunit gamma [K02115]
* atpH (J8C06_07045): ATP synthase F1 subunit delta [K02113]
* atpC (J8C06_00840): ATP synthase F1 subunit epsilon [K02114]
* J8C06_07300: F0F1 ATP synthase subunit A [K02108]
* J8C06_07050: ATP synthase F0 subunit B [K02109]
* J8C06_07055: ATP synthase F0 subunit B [K02109]
* J8C06_07295: ATP synthase F0 subunit C [K02110]
* J8C06_09860: inorganic pyrophosphatase [K01507; EC 3.6.1.1]

Name of this pathway: Oxidative phosphorylation - Chloracidobacterium validum
KEGG pathway cvl00190
Class: Metabolism > Energy metabolism

Modules complete in this genome:
* NADH:quinone oxidoreductase, prokaryotes (M00144)
* F-type ATPase, prokaryotes and chloroplasts (M00157)
